EMBL GEMs Mycobacterium shinjukuense CCUG 53584: Transport
Organism: Mycobacterium shinjukuense CCUG 53584
57 reactions and 41 genes.
The model file names no subsystems; reactions are grouped by the subsystem or pathway that their identifiers have in BiGG, VMH, KEGG or MetaCyc, so a group may be only a fragment of its pathway.

1. 2 Phosphoglycolate transport inout via proton symport (2PGLYCt6)
   H+ [extracellular space] + 2-Phosphoglycolate [extracellular space] <=> 2-Phosphoglycolate [cytosol] + H+ [cytosol]

2. ACYSBMNt
   Acetyl-cystine-bimane [cytosol] <=> Acetyl-cystine-bimane [extracellular space]

3. L asparagine reversible transport via proton symport (ASNt2r)
   L-Asparagine [extracellular space] + H+ [extracellular space] <=> L-Asparagine [cytosol] + H+ [cytosol]
   Genes: WP_083050441.1

4. Beta Alanine transport in via proton symport (BALAt2r)
   Beta-Alanine [extracellular space] + H+ [extracellular space] => Beta-Alanine [cytosol] + H+ [cytosol]
   Genes: WP_083046667.1

5. BMNt
   Bimane [cytosol] <=> Bimane [extracellular space]

6. Calcium efflux  via ABC system (CA2abc1), EC 3.6.3, 3.6.3.8
   ATP [cytosol] + Calcium [cytosol] + H2O [cytosol] => ADP [cytosol] + H+ [cytosol] + Phosphate [cytosol] + Calcium [extracellular space]
   Genes: WP_083049533.1

7. Cadmium transport out via ABC system (CD2abc1), EC 3.6.3.46
   ATP [cytosol] + Cadmium [cytosol] + H2O [cytosol] => ADP [cytosol] + H+ [cytosol] + Phosphate [cytosol] + Cadmium [extracellular space]
   Genes: WP_083047420.1 or WP_083048968.1

8. Oligo-cellulose (6) transport via ABC system (CEL6abc)
   ATP [cytosol] + H2O [cytosol] + Cellulose (n=6 repeating units) [extracellular space] => ADP [cytosol] + H+ [cytosol] + Phosphate [cytosol] + Cellulose (n=6 repeating units) [cytosol]

9. Choline transport via ABC system (CHLabc)
   ATP [cytosol] + H2O [cytosol] + Choline [extracellular space] => ADP [cytosol] + Choline [cytosol] + H+ [cytosol] + Phosphate [cytosol]
   Genes: WP_083046731.1 and WP_083046732.1 and WP_083046733.1 and WP_083046781.1

10. Choline sulfate transport in via ABC system (CHOLSabc_1)
   ATP [cytosol] + H2O [cytosol] + Choline sulfate [extracellular space] => ADP [cytosol] + H+ [cytosol] + Phosphate [cytosol] + Choline sulfate [cytosol]

11. Citrate transport in via Ni complex (CITt12)
   Citrate [extracellular space] + H+ [extracellular space] + Nickel [extracellular space] => Citrate [cytosol] + H+ [cytosol] + Nickel [cytosol]

12. Citrate transport in via Zn complex (CITt15)
   Citrate [extracellular space] + H+ [extracellular space] + Zinc [extracellular space] => Citrate [cytosol] + H+ [cytosol] + Zinc [cytosol]

13. Cobalt (Co+2) transport via diffusion (extracellular to cytoplasm) (COBALTt5)
   Co2+ [cytosol] <=> Co2+ [extracellular space]
   Genes: WP_083047711.1

14. L-carnitine transport via ABC system (CRNabc)
   ATP [cytosol] + H2O [cytosol] + L-Carnitine [extracellular space] => ADP [cytosol] + L-Carnitine [cytosol] + H+ [cytosol] + Phosphate [cytosol]
   Genes: WP_083046731.1 and WP_083046732.1 and WP_083046733.1 and WP_083046781.1

15. Cytidine transport in via proton symport (CYTDt2)
   Cytidine [extracellular space] + H+ [extracellular space] => Cytidine [cytosol] + H+ [cytosol]

16. D-alanine transport via proton symport (DALAt2r)
   D-Alanine [extracellular space] + H+ [extracellular space] <=> D-Alanine [cytosol] + H+ [cytosol]
   Genes: WP_083049071.1

17. Dodecanoate transport via proton symport (DDCAt2pp)
   Dodecanoate (n-C12:0) [periplasm] + H+ [periplasm] => Dodecanoate (n-C12:0) [cytosol] + H+ [cytosol]

18. D-serine transport via proton symport (DSERt2)
   H+ [extracellular space] + D-Serine [extracellular space] <=> H+ [cytosol] + D-Serine [cytosol]
   Genes: WP_083049071.1

19. Folate transport via proton simport (FOLt)
   H+ [extracellular space] + Folate [extracellular space] <=> H+ [cytosol] + Folate [cytosol]

20. Formate transport in via proton symport (FORt2)
   Formate [extracellular space] + H+ [extracellular space] => Formate [cytosol] + H+ [cytosol]
   Genes: WP_083047880.1

21. D galactose transport in via proton symport (GALt2)
   D-Galactose [extracellular space] + H+ [extracellular space] => D-Galactose [cytosol] + H+ [cytosol]
   Genes: WP_083050040.1

22. D-glucose transport via ABC system (GLCabc), EC 3.6.3.17
   ATP [cytosol] + H2O [cytosol] + D-Glucose [extracellular space] => ADP [cytosol] + D-Glucose [cytosol] + H+ [cytosol] + Phosphate [cytosol]
   Genes: WP_083047642.1 and WP_083047644.1 and WP_083047646.1

23. Glucan transport via ATP transporter (GLUCAN2abc)
   ATP [cytosol] + H2O [cytosol] + Beta-1,3/1,4-glucan (Barley, n=6, Glc beta1->3,4 Glc) [extracellular space] => ADP [cytosol] + H+ [cytosol] + Phosphate [cytosol] + Beta-1,3/1,4-glucan (Barley, n=6, Glc beta1->3,4 Glc) [cytosol]

24. Glucan transport via ATP transporter (GLUCANabc)
   ATP [cytosol] + H2O [cytosol] + Beta-1,3/1,4-glucan (Barley, n=4, Glc beta1->3,4 Glc) [extracellular space] => ADP [cytosol] + H+ [cytosol] + Phosphate [cytosol] + Beta-1,3/1,4-glucan (Barley, n=4, Glc beta1->3,4 Glc) [cytosol]

25. Glycine betaine transport via ABC system (GLYBabc)
   ATP [cytosol] + H2O [cytosol] + Glycine betaine [extracellular space] => ADP [cytosol] + Glycine betaine [cytosol] + H+ [cytosol] + Phosphate [cytosol]
   Genes: WP_083046731.1 and WP_083046732.1 and WP_083046733.1 and WP_083046781.1

26. Sn-Glycerol 3-phosphate transport via ABC system (GLYC3Pabc), EC 3.6.3.20
   ATP [cytosol] + H2O [cytosol] + Glycerol 3-phosphate [extracellular space] => ADP [cytosol] + Glycerol 3-phosphate [cytosol] + H+ [cytosol] + Phosphate [cytosol]
   Genes: WP_083052133.1 and WP_083052136.1 and WP_083052139.1 and WP_083052142.1

27. Hexanesulfonate transport via ABC system (HEXSabc)
   ATP [cytosol] + H2O [cytosol] + Hexanesulfonate [extracellular space] => ADP [cytosol] + H+ [cytosol] + Phosphate [cytosol] + Hexanesulfonate [cytosol]

28. Lactose transport via ABC system (import) (LCTSabc)
   ATP [cytosol] + H2O [cytosol] + Lactose [extracellular space] => ADP [cytosol] + H+ [cytosol] + Lactose [cytosol] + Phosphate [cytosol]
   Genes: WP_083049519.1 and WP_083049522.1 and WP_083049525.1

29. L LACt3 (L_LACt3)
   L-Lactate [cytosol] + H+ [extracellular space] => H+ [cytosol] + L-Lactate [extracellular space]
   Genes: WP_083045789.1

30. Laminoribiose transport via ABC-transporter (LMN2abc)
   ATP [cytosol] + H2O [cytosol] + Laminaribiose [extracellular space] => ADP [cytosol] + H+ [cytosol] + Phosphate [cytosol] + Laminaribiose [cytosol]

31. Maltose transport via ABC system (MALTabc), EC 3.6.3.19
   ATP [cytosol] + H2O [cytosol] + Maltose [extracellular space] => ADP [cytosol] + H+ [cytosol] + Maltose [cytosol] + Phosphate [cytosol]
   Genes: WP_083047642.1 and WP_083047644.1 and WP_083047646.1

32. MALTHPabc
   ATP [cytosol] + H2O [cytosol] + Maltoheptaose [extracellular space] => ADP [cytosol] + H+ [cytosol] + Maltoheptaose [cytosol] + Phosphate [cytosol]
   Genes: WP_083047642.1 and WP_083047644.1 and WP_083047646.1

33. Magnesium transport in/out via permease (no H+) (MGt5)
   Magnesium [extracellular space] => Magnesium [cytosol]
   Genes: WP_083047711.1 or WP_083047713.1

34. Manganese transport in via proton symport (MNt2)
   H+ [extracellular space] + Mn2+ [extracellular space] => H+ [cytosol] + Mn2+ [cytosol]
   Genes: WP_083050258.1

35. O-antigen unit (O5) translocase (OAO5t3pp)
   H+ [periplasm] + Undecaprenyl diphosphate galactose-rhamnose-mannose-abequose-acetyl [cytosol] => H+ [cytosol] + Undecaprenyl diphosphate galactose-rhamnose-mannose-abequose-acetyl [periplasm]

36. O-antigen unit (O5) translocase (OAO5t3ex)
   Undecaprenyl diphosphate galactose-rhamnose-mannose-abequose-acetyl [periplasm] => Undecaprenyl diphosphate galactose-rhamnose-mannose-abequose-acetyl [extracellular space]

37. Pdima translocase (PDIMAT)
   Phthiocerol dimycocerosate A (Mtb) [cytosol] => Phthiocerol dimycocerosate A (Mtb) [extracellular space]
   Genes: WP_083046823.1

38. Phosphate transport via ABC system (PIabc), EC 3.6.3.27
   ATP [cytosol] + H2O [cytosol] + Phosphate [extracellular space] => ADP [cytosol] + H+ [cytosol] + 2 Phosphate [cytosol]
   Genes: WP_083048081.1

39. Ppdima translocase (PPDIMAT)
   Phenol phthiocerol dimycocerosate (Mtb) [cytosol] => Phenol phthiocerol dimycocerosate (Mtb) [extracellular space]
   Genes: WP_083046823.1

40. L-proline transport via ABC system (PROabc)
   ATP [cytosol] + H2O [cytosol] + L-Proline [extracellular space] => ADP [cytosol] + H+ [cytosol] + Phosphate [cytosol] + L-Proline [cytosol]
   Genes: WP_083046731.1 and WP_083046732.1 and WP_083046733.1 and WP_083046781.1

41. D-ribose transport via ABC system (RIBabc), EC 3.6.3.17
   ATP [cytosol] + H2O [cytosol] + D-Ribose [extracellular space] => ADP [cytosol] + H+ [cytosol] + Phosphate [cytosol] + D-Ribose [cytosol]
   Genes: WP_083047642.1 and WP_083047644.1 and WP_083047646.1

42. L serine reversible transport via proton symport (SERt2r)
   H+ [extracellular space] + L-Serine [extracellular space] <=> H+ [cytosol] + L-Serine [cytosol]
   Genes: WP_083049071.1

43. Sulfur diffusion (St)
   Sulfur [extracellular space] <=> Sulfur [cytosol]
   Genes: none (spontaneous)

44. Sulfate transport via ABC system (SULabc), EC 3.6.3.25
   ATP [cytosol] + H2O [cytosol] + Sulfate [extracellular space] => ADP [cytosol] + H+ [cytosol] + Phosphate [cytosol] + Sulfate [cytosol]
   Genes: WP_083046376.1 or (WP_083046310.1 and WP_083046311.1 and WP_083046312.1 and WP_083046350.1)

45. Tartrate/succinate antiporter (TARTRt7)
   Succinate [cytosol] + L-tartrate [extracellular space] <=> L-tartrate [cytosol] + Succinate [extracellular space]
   Genes: WP_083046435.1

46. Thymine transport inout via proton symport (THMt6)
   H+ [extracellular space] + Thymine [extracellular space] <=> H+ [cytosol] + Thymine [cytosol]

47. Trehalose  transport via ABC system (TREabc)
   ATP [cytosol] + H2O [cytosol] + Trehalose [extracellular space] => ADP [cytosol] + H+ [cytosol] + Phosphate [cytosol] + Trehalose [cytosol]
   Genes: WP_083047642.1 and WP_083047644.1 and WP_083047646.1

48. Thiosulfate transport via ABC system (TSULabc), EC 3.6.3.25
   ATP [cytosol] + H2O [cytosol] + Thiosulfate [extracellular space] => ADP [cytosol] + H+ [cytosol] + Phosphate [cytosol] + Thiosulfate [cytosol]
   Genes: WP_083046376.1 or (WP_083046310.1 and WP_083046311.1 and WP_083046312.1 and WP_083046350.1)

49. Xylotriose ABC transport (XYL3abc)
   ATP [cytosol] + H2O [cytosol] + Xylotriose [extracellular space] => ADP [cytosol] + H+ [cytosol] + Phosphate [cytosol] + Xylotriose [cytosol]

50. D-xylose transport via ABC system (XYLabc)
   ATP [cytosol] + H2O [cytosol] + D-Xylose [extracellular space] => ADP [cytosol] + H+ [cytosol] + Phosphate [cytosol] + D-Xylose [cytosol]
   Genes: WP_083047642.1 and WP_083047644.1 and WP_083047646.1

51. Xylobiose ABC transport (XYLBabc)
   ATP [cytosol] + H2O [cytosol] + Xylobiose [extracellular space] => ADP [cytosol] + H+ [cytosol] + Phosphate [cytosol] + Xylobiose [cytosol]

52. Copper transport via ABC system (Cuabc), EC 3.6.3.4
   ATP [cytosol] + H2O [cytosol] + Cu2+ [extracellular space] => ADP [cytosol] + Cu2+ [cytosol] + H+ [cytosol] + Phosphate [cytosol]
   Genes: WP_083050386.1

53. Copper export via ATPase (Cut1), EC 3.6.3.4
   ATP [cytosol] + Cu2+ [cytosol] + H2O [cytosol] => ADP [cytosol] + H+ [cytosol] + Phosphate [cytosol] + Cu2+ [extracellular space]
   Genes: WP_083048028.1 or WP_083050386.1

54. Potassium ABC transporter (Kabc), EC 3.6.3.12
   ATP [cytosol] + H2O [cytosol] + Potassium [extracellular space] => ADP [cytosol] + H+ [cytosol] + Potassium [cytosol] + Phosphate [cytosol]
   Genes: WP_083047118.1 and WP_083047120.1 and WP_083047122.1

55. NAKtr
   Potassium [cytosol] + Sodium [extracellular space] => Sodium [cytosol] + Potassium [extracellular space]
   Genes: WP_083047364.1

56. Nitrite transport in via proton symport, reversible (NO2t2r)
   H+ [extracellular space] + Nitrite [extracellular space] <=> H+ [cytosol] + Nitrite [cytosol]
   Genes: WP_083047880.1

57. Nitrate transport in via nitrite antiport (NO3t7)
   Nitrite [cytosol] + Nitrate [extracellular space] => Nitrate [cytosol] + Nitrite [extracellular space]
   Genes: WP_083048018.1